Organism: Streptomyces nanshensis. Proteins placed by automatic annotation (unreviewed entries).

Sub-pathway: N(2)-acetyl-L-ornithine from L-glutamate
Step 1 of 4: amino-acid N-acetyltransferase (EC 2.3.1.1); glutamate N-acetyltransferase (EC 2.3.1.35). Genes: argJ (AN218_07460, A0A1E7L8T1), argJ (AN221_38960, A0A1E7LH57)
  L-glutamate + acetyl-CoA = N-acetyl-L-glutamate + CoA + H(+) [RHEA:24292]
  N(2)-acetyl-L-ornithine + L-glutamate = N-acetyl-L-glutamate + L-ornithine [RHEA:15349]
Step 2 of 4: acetylglutamate kinase (EC 2.7.2.8). Genes: argB (AN218_07455, A0A1E7L909), argB (AN221_38965, A0A1E7LI04)
  N-acetyl-L-glutamate + ATP = N-acetyl-L-glutamyl 5-phosphate + ADP [RHEA:14629]
Step 3 of 4: N-acetyl-gamma-glutamyl-phosphate reductase (EC 1.2.1.38). Genes: argC (AN218_07465, A0A1E7L8Z7), argC (AN221_38955, A0A1E7LHF6)
  N-acetyl-L-glutamate 5-semialdehyde + phosphate + NADP(+) = N-acetyl-L-glutamyl 5-phosphate + NADPH + H(+) [RHEA:21588]
Step 4 of 4: acetylornithine transaminase (EC 2.6.1.11). Genes: argD (AN218_07450, A0A1E7L8U4), argD (AN221_38970, A0A1E7LHC8)
  N(2)-acetyl-L-ornithine + 2-oxoglutarate = N-acetyl-L-glutamate 5-semialdehyde + L-glutamate [RHEA:18049]

Sub-pathway: carbamoyl phosphate from bicarbonate
Step 1 of 1: carbamoyl-phosphate synthase (glutamine-hydrolyzing) (EC 6.3.5.5). Genes: carA (AN221_39540, A0A1E7LHB5), carA (AN221_22065, A0A1E7LQB9)
  hydrogencarbonate + L-glutamine + 2 ATP + H2O = carbamoyl phosphate + L-glutamate + 2 ADP + phosphate + 2 H(+) [RHEA:18633]
  L-glutamine + H2O = L-glutamate + NH4(+) [RHEA:15889]
Step 1 of 1: carbamoyl-phosphate synthase (glutamine-hydrolyzing) (EC 6.3.5.5); carbamoyl-phosphate synthase (ammonia) (EC 6.3.4.16). Genes: carB (AN218_05165, A0A1E7LAH7), carB (AN221_22070, A0A1E7LQE1)
  hydrogencarbonate + L-glutamine + 2 ATP + H2O = carbamoyl phosphate + L-glutamate + 2 ADP + phosphate + 2 H(+) [RHEA:18633]
  hydrogencarbonate + NH4(+) + 2 ATP = carbamoyl phosphate + 2 ADP + phosphate + 2 H(+) [RHEA:18029]

Sub-pathway: L-arginine from L-ornithine and carbamoyl phosphate
Step 2 of 3: argininosuccinate synthase (EC 6.3.4.5). Genes: argG (AN218_07435, A0A1E7L8W6), argG (AN221_38995, A0A1E7LG78)
  L-citrulline + L-aspartate + ATP = 2-(N(omega)-L-arginino)succinate + AMP + diphosphate + H(+) [RHEA:10932]
Step 3 of 3: argininosuccinate lyase (EC 4.3.2.1). Genes: argH (AN218_07430, A0A1E7L9F0), argH (AN221_39000, A0A1E7LG93)
  2-(N(omega)-L-arginino)succinate = fumarate + L-arginine [RHEA:24020]

Not placed at a step:
Other members. Genes: argR (AN218_07445, A0A1E7L8V1), argR (AN221_38975, A0A1E7LH53)

Pathway: L-arginine biosynthesis (amino-acid biosynthesis) in Streptomyces nanshensis.
